Organism: Streptomyces finlayi. Proteins placed by automatic annotation (unreviewed entries).

Sub-pathway: L-cysteine from L-homocysteine and L-serine
Step 1 of 2: cystathionine beta-synthase (EC 4.2.1.22). Genes: F0344_21965 (A0A7G7BNL0)
  L-homocysteine + L-serine = L,L-cystathionine + H2O [RHEA:10112]

Pathway: L-cysteine biosynthesis (amino-acid biosynthesis) in Streptomyces finlayi.
